1-deoxy-D-xylulose 5-phosphate biosynthesis in Seongchinamella sediminis

Class: Metabolic intermediate biosynthesis. Proteins placed by automatic annotation (unreviewed entries).

Sub-pathway: 1-deoxy-D-xylulose 5-phosphate from D-glyceraldehyde 3-phosphate and pyruvate
Step 1 of 1: 1-deoxy-D-xylulose-5-phosphate synthase (EC 2.2.1.7). Genes: dxs (DWB85_07935, A0A3L7E1R7)
  D-glyceraldehyde 3-phosphate + pyruvate + H(+) = 1-deoxy-D-xylulose 5-phosphate + CO2 [RHEA:12605]
